Organism: Propionispira arboris. Proteins placed by automatic annotation (unreviewed entries).

Sub-pathway: glycine from L-serine
Step 1 of 1: glycine hydroxymethyltransferase (EC 2.1.2.1). Genes: glyA (SAMN05660742_10174, A0A1H6THQ6)
  (6R)-5,10-methylene-5,6,7,8-tetrahydrofolate + glycine + H2O = (6S)-5,6,7,8-tetrahydrofolate + L-serine [RHEA:15481]

Pathway: glycine biosynthesis (amino-acid biosynthesis) in Propionispira arboris.
